Organism: Giesbergeria anulus. Proteins placed by automatic annotation (unreviewed entries).

Sub-pathway: menaquinol from 1,4-dihydroxy-2-naphthoate
Step 2 of 2: demethylmenaquinone methyltransferase (EC 2.1.1.163); 2-methoxy-6-polyprenyl-1,4-benzoquinol methylase (EC 2.1.1.201). Genes: ubiE (SAMN02982919_02409, A0A1H9P9A9)
  a 2-demethylmenaquinol + S-adenosyl-L-methionine = a menaquinol + S-adenosyl-L-homocysteine + H(+) [RHEA:42640]
  a 2-methoxy-6-(all-trans-polyprenyl)benzene-1,4-diol + S-adenosyl-L-methionine = a 5-methoxy-2-methyl-3-(all-trans-polyprenyl)benzene-1,4-diol + S-adenosyl-L-homocysteine + H(+) [RHEA:28286]

Not placed at a step:
Other members. Genes: SAMN02982919_02836 (A0A1H9R8C1)

Pathway: menaquinone biosynthesis (quinol/quinone metabolism) in Giesbergeria anulus.
